Organism: Bacillus mesophilum. Proteins placed by automatic annotation (unreviewed entries).

Sub-pathway: L-homoserine from L-aspartate
Step 1 of 3: aspartate kinase (EC 2.7.2.4). Genes: F7732_14025 (A0A7V7RKF5), dapG (F7732_02555, A0A7V7RQ64), F7732_08745 (A0A7V7UWG8)
  L-aspartate + ATP = 4-phospho-L-aspartate + ADP [RHEA:23776]
Step 2 of 3: aspartate-semialdehyde dehydrogenase (EC 1.2.1.11). Genes: asd (F7732_02550, A0A7V7RQ21)
  L-aspartate 4-semialdehyde + phosphate + NADP(+) = 4-phospho-L-aspartate + NADPH + H(+) [RHEA:24284]
Step 3 of 3: homoserine dehydrogenase (EC 1.1.1.3). Genes: F7732_12550 (A0A7V7RM28)
  L-homoserine + NADP(+) = L-aspartate 4-semialdehyde + NADPH + H(+) [RHEA:15761]

Sub-pathway: O-acetyl-L-homoserine from L-homoserine
Step 1 of 1: homoserine O-acetyltransferase (EC 2.3.1.31). Genes: metA (F7732_05775, A0A7V7RMQ4)
  L-homoserine + acetyl-CoA = O-acetyl-L-homoserine + CoA [RHEA:13701]

Pathway: L-methionine biosynthesis via de novo pathway (amino-acid biosynthesis) in Bacillus mesophilum.
